# Fluorobenzoate degradation - Marinibacterium sp. SX1
KEGG pathway masx00364
Organism: Marinibacterium sp. SX1 (Prokaryotes > Bacteria > Alphaproteobacteria > Marinibacterium)
Projected from a reference pathway through KEGG orthologs, so not all of it need apply to this organism.
Only part of this genome's gene assignments is listed here.
Class: Metabolism > Xenobiotics biodegradation and metabolism

Reactions:
  2-Bromomaleylacetate => 2-Maleylacetate. 2-Bromomaleylacetate + NADH + H+ <=> 2-Maleylacetate + NAD+ + Bromide (R07781, EC 1.3.1.32). Catalysed by maleylacetate reductase: ACK3BB_23305.
  Bromoxynil => 3,5-Dibromo-4-hydroxybenzamide. Bromoxynil + H2O <=> 3,5-Dibromo-4-hydroxybenzamide (R07780, EC 4.2.1.84). Catalysed by nitrile hydratase subunit alpha: nthA (ACK3BB_17760); nitrile hydratase subunit beta: nthB (ACK3BB_17755).
  2-Fluorobenzoate => 2-Fluorocyclohexadiene-cis,cis-1,2-diol-1-carboxylate. 2-Fluorobenzoate + NADH + H+ + Oxygen <=> 2-Fluorocyclohexadiene-cis,cis-1,2-diol-1-carboxylate + NAD+ (R08100, EC 1.14.12.10). Catalysed by benzoate/toluate 1,2-dioxygenase subunit beta: benB (ACK3BB_24870).
  2-Fluorobenzoate => 6-Fluorocyclohexadiene-cis,cis-1,2-diol-1-carboxylate. 2-Fluorobenzoate + NADH + H+ + Oxygen <=> 6-Fluorocyclohexadiene-cis,cis-1,2-diol-1-carboxylate + NAD+ (R08101, EC 1.14.12.10). Catalysed by benzoate/toluate 1,2-dioxygenase subunit beta: benB.
  3-Fluorobenzoate => 3-Fluorocyclohexadiene-cis,cis-1,2-diol-1-carboxylate. 3-Fluorobenzoate + NADH + Oxygen + H+ <=> 3-Fluorocyclohexadiene-cis,cis-1,2-diol-1-carboxylate + NAD+ (R08108, EC 1.14.12.10). Catalysed by benzoate/toluate 1,2-dioxygenase subunit beta: benB.
  3-Fluorobenzoate => 5-Fluorocyclohexadiene-cis,cis-1,2-diol-1-carboxylate. 3-Fluorobenzoate + NADH + H+ + Oxygen <=> 5-Fluorocyclohexadiene-cis,cis-1,2-diol-1-carboxylate + NAD+ (R08109, EC 1.14.12.10). Catalysed by benzoate/toluate 1,2-dioxygenase subunit beta: benB.
  4-Fluorobenzoate => 4-Fluorocyclohexadiene-cis,cis-1,2-diol-1-carboxylate. 4-Fluorobenzoate + NADH + H+ + Oxygen <=> 4-Fluorocyclohexadiene-cis,cis-1,2-diol-1-carboxylate + NAD+ (R08110, EC 1.14.12.10). Catalysed by benzoate/toluate 1,2-dioxygenase subunit beta: benB.
